One subsystem of 67827.25 (emmamglass/ProbioticsAndWomensHealth), a genome-scale metabolic model of Citrobacter werkmanii: 22 reactions and 37 genes.
The model file names no subsystems; reactions are grouped by the subsystem or pathway that their identifiers have in BiGG, VMH, KEGG or MetaCyc, so a group may be only a fragment of its pathway.
Gene identifiers with a prefix, such as ptp:RCA23_c30470, appear to be sequence matches in KEGG and can belong to other species.

1. Shikimate 5-Dehydrogenase, EC 1.1.1.25, 1.1.1.282
   Shikimate + NADP <-> 3-Dehydroshikimate + NADPH + H+  (cytosol)
   Genes: ptp:RCA23_c30470 or cfd:CFNIH1_04080 or cie:AN232_19085 or cyo:CD187_22530 or puv:PUV_21100

2. shikimate:NAD+ 3-oxidoreductase, EC 1.1.1.-, 1.1.1.282
   NAD + Shikimate <-> NADH + H+ + 3-Dehydroshikimate  (cytosol)
   Genes: cie:AN232_19085

3. 3-DEHYDROQUINATE-DEHYDRATASE-RXN, EC 4.2.1.10
   5-Dehydroquinate <-> H2O + 3-Dehydroshikimate  (cytosol)
   Genes: puv:PUV_21100 or cfd:CFNIH1_16770

4. Dahpsyn-Rxn.N, EC 2.5.1.54, 4.1.2.15
   D-Erythrose4-phosphate + H2O + Phosphoenolpyruvate -> DAHP + Phosphate  (cytosol)
   Genes: cie:AN232_10560 or cfd:CFNIH1_13890 or cfd:CFNIH1_16710

5. 3-Dehydroquinate-Synthase-Rxn.D, EC 4.2.3.4
   DAHP -> Phosphate + 5-Dehydroquinate  (cytosol)
   Genes: cie:AN232_06265

6. L-quinate:NADP+ 3-oxidoreductase, EC 1.1.1.282
   Quinate + NADP <-> 5-Dehydroquinate + NADPH + H+  (cytosol)
   Genes: cie:AN232_19085

7. L-Quinate:Nad+ 3-Oxidoreductase, EC 1.1.1.24, 1.1.1.282
   Quinate + NAD <-> 5-Dehydroquinate + NADH + H+  (cytosol)
   Genes: cie:AN232_19085

8. L-Arogenate hydro-lyase (decarboxylating), EC 4.2.1.51, 4.2.1.91
   Pretyrosine + H+ -> L-Phenylalanine + H2O + CO2  (cytosol)
   Genes: rhz:RHPLAN_60260 or msm:MSMEG_3442 or amim:MIM_c06300 or paeg:AI22_25960 or vsa:VSAL_I1534 or ful:C4N20_13790 or vfi:VF_1270 or bra:BRADO3810 or rpi:Rpic_2779 or pgb:H744_1c1050 or cfd:CFNIH1_24390 or sri:SELR_07540

9. ATP:shikimate 3-phosphotransferase, EC 2.7.1.71
   ATP + Shikimate <-> 3-phosphoshikimate + ADP + H+  (cytosol)
   Genes: cfd:CFNIH1_04620 or cie:AN232_24455

10. 3-Phosphoshikimate 1-Carboxyvinyltransferase, EC 2.5.1.19
   Phosphoenolpyruvate + 3-phosphoshikimate -> Phosphate + 5-O--1-Carboxyvinyl-3-phosphoshikimate  (cytosol)
   Genes: cfd:CFNIH1_14570

11. Chorismate Synthase, EC 4.2.3.5
   5-O--1-Carboxyvinyl-3-phosphoshikimate -> Phosphate + Chorismate  (cytosol)
   Genes: clap:NCTC11466_01257 or brv:CFK39_00005 or cfd:CFNIH1_23200

12. ANS, EC 4.1.3.27
   L-Glutamine + Chorismate -> Anthranilate + Pyruvate + L-Glutamate + H+  (cytosol)
   Genes: cfd:CFNIH1_18920 or cie:AN232_16905

13. ANPRT, EC 2.4.2.18
   Anthranilate + PRPP -> N-5-phosphoribosyl-anthranilate + PPi + H+  (cytosol)
   Genes: cfd:CFNIH1_18920 or daa:AKL17_1428 or reh:H16_A0356

14. Pra Isomerase, EC 5.3.1.24
   N-5-phosphoribosyl-anthranilate <-> 1-(2-carboxyphenylamino)-1-deoxyribulose 5-phosphate  (cytosol)
   Genes: cfd:CFNIH1_18925

15. 1-(2-Carboxyphenylamino)-1-deoxy-D-ribulose-5-phosphate, EC 4.1.1.48
   1-(2-carboxyphenylamino)-1-deoxyribulose 5-phosphate + H+ -> H2O + CO2 + Indoleglycerol phosphate  (cytosol)
   Genes: cfd:CFNIH1_18925

16. (1S,2R)-1-C-(Indol-3-Yl)Glycerol 3-Phosphate D-Glyceraldehyde-3-Phosphate-Lyase, EC 4.1.2.8, 4.2.1.20
   Indoleglycerol phosphate <-> indol + Glyceraldehyde3-phosphate  (cytosol)
   Genes: cie:AN232_16885 or cfd:CFNIH1_18930

17. L-Serine hydro-lyase (adding indoleglycerol-phosphate), EC 4.2.1.122, 4.2.1.20
   L-Serine + indol -> H2O + L-Tryptophan  (cytosol)
   Genes: cie:AN232_16885 or cfd:CFNIH1_18930

18. Chorismate Pyruvate-Lyase (Amino-Accepting; Anthranilate-Forming), EC 4.1.3.27
   NH3 + Chorismate -> H2O + Pyruvate + H+ + Anthranilate  (cytosol)
   Genes: cfd:CFNIH1_18920 or cie:AN232_16905

19. Chorismate Mutase, EC 5.4.99.5
   Chorismate -> Prephenate  (cytosol)
   Genes: cfd:CFNIH1_24395 or cfd:CFNIH1_24390

20. Prephenate Dehydratase, EC 4.2.1.51, 4.2.1.91
   Prephenate + H+ -> Phenylpyruvate + H2O + CO2  (cytosol)
   Genes: rhz:RHPLAN_60260 or msm:MSMEG_3442 or amim:MIM_c06300 or paeg:AI22_25960 or vsa:VSAL_I1534 or ful:C4N20_13790 or vfi:VF_1270 or bra:BRADO3810 or rpi:Rpic_2779 or pgb:H744_1c1050 or cfd:CFNIH1_24390 or sri:SELR_07540

21. Prephenate Dehydrogenase, EC 1.3.1.12
   NAD + Prephenate -> NADH + CO2 + p-hydroxyphenylpyruvate  (cytosol)
   Genes: cfd:CFNIH1_24395

22. L-arogenate:2-oxoglutarate aminotransferase, EC 2.6.1.57, 2.6.1.78
   Oxaloacetate + Pretyrosine <-> L-Aspartate + Prephenate  (cytosol)
   Genes: cfd:CFNIH1_07935

Genes: ptp:RCA23_c30470, cfd:CFNIH1_04080, cie:AN232_19085, cyo:CD187_22530, puv:PUV_21100, cie:AN232_10560, cfd:CFNIH1_13890, cfd:CFNIH1_16710, rhz:RHPLAN_60260, msm:MSMEG_3442, amim:MIM_c06300, paeg:AI22_25960, vsa:VSAL_I1534, ful:C4N20_13790, vfi:VF_1270, bra:BRADO3810, rpi:Rpic_2779, pgb:H744_1c1050, cfd:CFNIH1_24390, sri:SELR_07540, cfd:CFNIH1_18920, cie:AN232_16905, daa:AKL17_1428, reh:H16_A0356, cfd:CFNIH1_04620, cie:AN232_24455, clap:NCTC11466_01257, brv:CFK39_00005, cfd:CFNIH1_23200, cie:AN232_16885, cfd:CFNIH1_18930, cfd:CFNIH1_18925, cfd:CFNIH1_24395, cfd:CFNIH1_16770, cie:AN232_06265, cfd:CFNIH1_14570, cfd:CFNIH1_07935

Subsystem: Phenylalanine, tyrosine and tryptophan biosynthesis